PpGpp biosynthesis in Photobacterium aphoticum

Class: Purine metabolism. Proteins placed by automatic annotation (unreviewed entries).

Sub-pathway: ppGpp from GDP
Step 1 of 1: guanosine-3',5'-bis(diphosphate) 3'-diphosphatase (EC 3.1.7.2). Genes: ABT58_16570 (A0A0J1JDK4)
  guanosine 3',5'-bis(diphosphate) + H2O = GDP + diphosphate + H(+) [RHEA:14253]

Sub-pathway: ppGpp from GTP
Step 2 of 2: guanosine-5'-triphosphate,3'-diphosphate diphosphatase (EC 3.6.1.40). Genes: gppA (ABT58_07145, A0A0J1JHX4)
  guanosine 3'-diphosphate 5'-triphosphate + H2O = guanosine 3',5'-bis(diphosphate) + phosphate + H(+) [RHEA:13073]
